MapMan bin: Cell division > mitochondrion/peroxisome binary fission > DRP3-recruiting factor (FIS1)
Species: Zea mays
Database: MapMan bin assignment (MapMan store resource 537)
Identifier: 13.6.2
Parent bin: Cell division > mitochondrion/peroxisome binary fission

Genes assigned to this bin (2):
- LOC100284239 (mitochondria fission 1 protein)
- LOC100285909 (uncharacterized LOC100285909)
